Organism: Glycine max
Source: MapMan bin assignment (PLAZA 5.0)

Genes assigned to this bin (2):
- LOC100819562 (ylmG homolog protein 1-2, chloroplastic)
- LOC100500209 (YGGT domain-containing protein)

MapMan bin: Cell cycle organisation > organelle division > plastid division > plastid-nucleoid partitioning factor (YLMG1)
Identifier: 13.6.1.6
Parent bin: Cell cycle organisation > organelle division > plastid division
